# Predicted complex RALA-RALB
Organism: Homo sapiens
Complex Portal accession: CPX-22160

Components:
1. RALA (Ras-related protein Ral-A, UniProt P11233)
2. RALB (Ras-related protein Ral-B, UniProt P11234)

hu.MAP: huMAP3_01181.1
Evidence: machine learning method evidence used in automatic assertion (ECO:0008004)